DTTP biosynthesis in Moheibacter lacus

Class: Pyrimidine metabolism. Proteins placed by automatic annotation (unreviewed entries).

Member: thymidylate synthase (EC 2.1.1.45). Genes: thyA (HU137_06275, A0A838ZPI8)
  dUMP + (6R)-5,10-methylene-5,6,7,8-tetrahydrofolate = 7,8-dihydrofolate + dTMP [RHEA:12104]
